UDP-alpha-D-glucuronate biosynthesis in Certhia brachydactyla

Class: Nucleotide-sugar biosynthesis. Proteins placed by automatic annotation (unreviewed entries).

Sub-pathway: UDP-alpha-D-glucuronate from UDP-alpha-D-glucose
Step 1 of 1: UDP-glucose 6-dehydrogenase (EC 1.1.1.22). Genes: Ugdh (CERBRA_R06608, A0A7L1VWP7)
  UDP-alpha-D-glucose + 2 NAD(+) + H2O = UDP-alpha-D-glucuronate + 2 NADH + 3 H(+) [RHEA:23596]
